Ether lipid metabolism - Streptomyces ficellus
KEGG pathway sfic00565
Organism: Streptomyces ficellus (Prokaryotes > Bacteria > Actinomycetota > Streptomyces)
Derived from the reference map by orthology, which does not show that the pathway is active here.
Class: Metabolism > Lipid metabolism

[Reactions]
O-1-Alk-1-enyl-2-acyl-sn-glycero-3-phosphoethanolamine => 1-Alkenyl-2-acylglycerol. O-1-Alk-1-enyl-2-acyl-sn-glycero-3-phosphoethanolamine + H2O <=> 1-Alkenyl-2-acylglycerol + Ethanolamine phosphate (R07381, EC 3.1.4.3). Catalysed by phospholipase C: EIZ62_02615, EIZ62_08990.
Acylglycerone phosphate => O-Alkylglycerone phosphate. Acylglycerone phosphate + Long-chain alcohol <=> O-Alkylglycerone phosphate + Long-chain acid anion (R04311, EC 2.5.1.26). Catalysed by alkyldihydroxyacetonephosphate synthase: EIZ62_02210, EIZ62_31935.
